Pathway: Nucleotide excision repair - Grimontia kaedaensis
KEGG pathway gkd03420
Organism: Grimontia kaedaensis (Prokaryotes > Bacteria > other Gammaproteobacteria > Grimontia)
The steps and any description are KEGG's general ones. This genome's genes are matched to them by orthology.
Class: Genetic Information Processing > Replication and repair

Nucleotide excision repair (NER) is a mechanism to recognize and repair bulky DNA damage caused by compounds, environmental carcinogens, and exposure to UV-light. In humans hereditary defects in the NER pathway are linked to at least three diseases: xeroderma pigmentosum (XP), Cockayne syndrome (CS), and trichothiodystrophy (TTD). The repair of damaged DNA involves at least 30 polypeptides within two different sub-pathways of NER known as transcription-coupled repair (TCR-NER) and global genome repair (GGR-NER). TCR refers to the expedited repair of lesions located in the actively transcribed strand of genes by RNA polymerase II (RNAP II). In GGR-NER the first step of damage recognition involves XPC-hHR23B complex together with XPE complex (in prokaryotes, uvrAB complex). The following steps of GGR-NER and TCR-NER are similar.

## Genes
  mfd (K6Q96_09970): transcription-repair coupling factor [K03723; EC 5.6.2.4]
  uvrA (K6Q96_01460): excinuclease ABC subunit UvrA [K03701]
  uvrB (K6Q96_06490): excinuclease ABC subunit UvrB [K03702]
  uvrB (K6Q96_11895): excinuclease ABC subunit UvrB [K03702]
  uvrC (K6Q96_10315): excinuclease ABC subunit UvrC [K03703]
  uvrD (K6Q96_16355): DNA helicase II [K03657; EC 5.6.2.4]
  polA (K6Q96_16310): DNA polymerase I [K02335; EC 2.7.7.7]
  ligA (K6Q96_03800): NAD-dependent DNA ligase LigA [K01972; EC 6.5.1.2]
